Organism: Maribellus luteus. Proteins placed by automatic annotation (unreviewed entries).

Sub-pathway: (R,R)-butane-2,3-diol from pyruvate
Step 2 of 3: acetolactate decarboxylase (EC 4.1.1.5). Genes: budA (D1614_16410, A0A399SY89)
  (2S)-2-acetolactate + H(+) = (R)-acetoin + CO2 [RHEA:21580]

Pathway: (R,R)-butane-2,3-diol biosynthesis (polyol metabolism) in Maribellus luteus.
